Organism: Picea abies

Inferred computationally, by protein orthology, from the curated rice pathway; names of forms and residue numbers follow that pathway's proteins.

Steps:

Reaction 1: Glycine hydroxymethyltransferase
L-Ser + THF => 5,10-methylene-THF + Gly + H2O
Takes place in: cytosol
Catalysed by: SHMT [mitochondrial matrix], glycine hydroxymethyltransferase activity (EC 2.1.2.1)
Where:
  L-Ser = L-serine zwitterion
  THF = (6S)-5,6,7,8-tetrahydrofolate(2-)
  5,10-methylene-THF = (6R)-5,10-methylenetetrahydrofolic acid
  Gly = glycine zwitterion
  SHMT = any of MA_10428694g0010, MA_99276g0010
Follows, from another pathway: dihydrofolate reductase
Leads on, in another pathway, to: folylpolyglutamate synthetase; Formate--tetrahydrofolate ligase; a 5,10-methylene-tetrahydrofolate+L-glutamate+ATP->a 5,10-methylene-tetrahydrofolate+phosphate+ADP

Members (2): MA_10428694g0010, MA_99276g0010

These steps make up the pathway: Glycine biosynthesis I
Plant Reactome R-PAB-1119311; GO: glycine biosynthetic process (GO:0006545)

Parent pathway: Amino acid biosynthesis